Lipoprotein biosynthesis (diacylglyceryl transfer) in Nostoc minutum NIES-26

Class: Protein modification. Proteins placed by automatic annotation (unreviewed entries).

Member: phosphatidylglycerol--prolipoprotein diacylglyceryl transferase (EC 2.5.1.145). Genes: lgt (A6770_13000, A0A367RSJ6)
  L-cysteinyl-[prolipoprotein] + a 1,2-diacyl-sn-glycero-3-phospho-(1'-sn-glycerol) = an S-1,2-diacyl-sn-glyceryl-L-cysteinyl-[prolipoprotein] + sn-glycerol 1-phosphate + H(+) [RHEA:56712]
